A6H9E6
Organism: Rattus norvegicus (translated from human by orthology)
Evidence: text mining, prediction, high-throughput screens or automatic expansion of pathway diagrams; not curated as such by hand
Identifier: A6H9E6

Text-mined or predicted regulation:
A0A0G2JTJ9 induces transcription of A6H9E6 [ExTRI; PMID 24619648]
Transcription factors without a cited paper, each regulates transcription of A6H9E6: A0A8I5ZMQ8, E2f4, Egr1, Esr1, Ets1, Fos, Foxa1, Gata2, Gata3, Hnf4a, Prdm14, Tfap2c, Tp53 [PAZAR, DoRothEA confidence D]; Max, Usf2 [ENCODE-proximal]; Mitf [HOCOMOCO, PAZAR, DoRothEA confidence C]; Stat5b [ARACNe-GTEx, KEGG, DoRothEA confidence D]